Organism: Luteimonas chenhongjianii. Proteins placed by automatic annotation (unreviewed entries).

Other members. Genes: CNR27_00365 (A0A290XAT7)

Pathway: osmoregulated periplasmic glucan (OPG) biosynthesis (glycan metabolism) in Luteimonas chenhongjianii.
